Organism: Methanofollis liminatans DSM 4140. Proteins placed by automatic annotation (unreviewed entries).

Sub-pathway: UDP-N-acetyl-alpha-D-glucosamine from N-acetyl-alpha-D-glucosamine 1-phosphate
Step 1 of 1: UDP-N-acetylglucosamine diphosphorylase (EC 2.7.7.23); glucosamine-1-phosphate N-acetyltransferase (EC 2.3.1.157). Genes: Metli_2398 (J0S372), Metli_2397 (J1L6B3)
  N-acetyl-alpha-D-glucosamine 1-phosphate + UTP + H(+) = UDP-N-acetyl-alpha-D-glucosamine + diphosphate [RHEA:13509]
  alpha-D-glucosamine 1-phosphate + acetyl-CoA = N-acetyl-alpha-D-glucosamine 1-phosphate + CoA + H(+) [RHEA:13725]

Pathway: UDP-N-acetyl-alpha-D-glucosamine biosynthesis (nucleotide-sugar biosynthesis) in Methanofollis liminatans DSM 4140.
